Asparagine biosynthesis in Telluria mixta ACM 1762

Genome GCF_029223865.1 (Betaproteobacteria); 1 of 2 orthologous groups present.

- AsnB, Asparagine synthetase B (glutamine-hydrolyzing) (COG0367; EC 6.3.5.4): P0M04_RS08240 (WP_259448407.1, 635 aa)
Not found in this genome: AsnA (COG2502)
